Ubiquinone and other terpenoid-quinone biosynthesis - Oratosquilla oratoria (Japanese mantis shrimp)
KEGG pathway oot00130
Organism: Oratosquilla oratoria (Japanese mantis shrimp) (Eukaryotes > Animals > other Arthropods > Crustaceans)
Derived from the reference map by orthology, which does not show that the pathway is active here.
Only part of this genome's gene assignments is listed here.
Class: Metabolism > Metabolism of cofactors and vitamins

Ubiquinone (UQ), also called coenzyme Q, and plastoquinone (PQ) are electron carriers in oxidative phosphorylation and photosynthesis, respectively. The quinoid nucleus of ubiquinone is derived from the shikimate pathway; 4-hydroxybenzoate is directly formed from chorismate in bacteria, while it can be formed from either chorismate or tyrosine in yeast. The following biosynthesis of terpenoid moiety involves reactions of prenylation, decarboxylation, and three hydroxylations alternating with three methylations. The order of these reactions are somewhat different between bacteria and yeast. Phylloquinone (vitamin K1), menaquinone (vitamin K2), and tocopherol (vitamin E) are fat-soluble vitamins. Phylloquinone is a compound present in all photosynthetic plants serving as a cofactor for photosystem I-mediated electron transport. Menaquinone is an obligatory component of the electron-transfer pathway in bacteria.

Ubiquinone biosynthesis, eukaryotes, 4-hydroxybenzoate + polyprenyl-PP => ubiquinone (module M00128, partly present):
1. 4-Hydroxybenzoate + all-trans-Polyprenyl diphosphate => 4-Hydroxy-3-polyprenylbenzoate. all-trans-Polyprenyl diphosphate + 4-Hydroxybenzoate <=> 4-Hydroxy-3-polyprenylbenzoate + Diphosphate (R05000, EC 2.5.1.39). Catalysed by 4-hydroxybenzoate polyprenyltransferase: Coq2 (143026314).
2. 4-Hydroxy-3-polyprenylbenzoate => 3,4-Dihydroxy-5-polyprenylbenzoate. Reaction R08770.
3. 3,4-Dihydroxy-5-polyprenylbenzoate => 3-Methoxy-4-hydroxy-5-polyprenylbenzoate. 3,4-Dihydroxy-5-polyprenylbenzoate + S-Adenosyl-L-methionine <=> 3-Methoxy-4-hydroxy-5-polyprenylbenzoate + S-Adenosyl-L-homocysteine (R08771, EC 2.1.1.114). Catalysed by polyprenyldihydroxybenzoate methyltransferase / 3-demethylubiquinol 3-O-methyltransferase: 143032347.
4. 3-Methoxy-4-hydroxy-5-polyprenylbenzoate => 2-Polyprenyl-6-methoxyphenol. 3-Methoxy-4-hydroxy-5-polyprenylbenzoate <=> 2-Polyprenyl-6-methoxyphenol + CO2 (R08772, EC 4.1.1.130). Catalysed by 4-hydroxy-3-methoxy-5-polyprenylbenzoate decarboxylase: Coq4 (143033054).
5. 2-Polyprenyl-6-methoxyphenol => 2-Methoxy-6-all-trans-polyprenyl-1,4-benzoquinol. Reaction R13426.
6. 2-Methoxy-6-all-trans-polyprenyl-1,4-benzoquinol => 5-Methoxy-2-methyl-3-(all-trans-polyprenyl)benzene-1,4-diol. Reaction R09737.
7. 5-Methoxy-2-methyl-3-(all-trans-polyprenyl)benzene-1,4-diol <=> 2-Polyprenyl-3-methyl-6-methoxy-1,4-benzoquinone. Reaction R13456.
8. 2-Polyprenyl-3-methyl-6-methoxy-1,4-benzoquinone => 2-Polyprenyl-3-methyl-5-hydroxy-6-methoxy-1,4-benzoquinone. 2-Polyprenyl-3-methyl-6-methoxy-1,4-benzoquinone + NADH + Oxygen <=> 2-Polyprenyl-3-methyl-5-hydroxy-6-methoxy-1,4-benzoquinone + NAD+ + H2O (R13408, EC 1.14.13.253). Catalysed by 3-demethoxyubiquinone 3-hydroxylase (NADH): Coq7 (143040665).
9. 2-Polyprenyl-3-methyl-5-hydroxy-6-methoxy-1,4-benzoquinone <=> Ubiquinone. 2-Polyprenyl-3-methyl-5-hydroxy-6-methoxy-1,4-benzoquinone + S-Adenosyl-L-methionine <=> Ubiquinone + S-Adenosyl-L-homocysteine (R08781, EC 2.1.1.64). Catalysed by polyprenyldihydroxybenzoate methyltransferase / 3-demethylubiquinol 3-O-methyltransferase: 143032347.

Further reactions:
  Phylloquinol => Vitamin K1 epoxide. Gla protein + Vitamin K1 epoxide + H2O <=> Gla protein precursor + Phylloquinol + CO2 + Oxygen (R05144, EC 4.1.1.90). Catalysed by vitamin K-dependent gamma-carboxylase: 143019975.
  Menaquinol => 2,3-Epoxymenaquinone. 2,3-Epoxymenaquinone + Gla protein + H2O <=> Menaquinol + Gla protein precursor + CO2 + Oxygen (R09991, EC 4.1.1.90). Catalysed by vitamin K-dependent gamma-carboxylase: 143019975.
  L-Tyrosine => 3-(4-Hydroxyphenyl)pyruvate. L-Tyrosine + 2-Oxoglutarate <=> 3-(4-Hydroxyphenyl)pyruvate + L-Glutamate (R00734, EC 2.6.1.5). Catalysed by tyrosine aminotransferase: 143038013.
  4-Coumarate => p-Coumaroyl-CoA. ATP + 4-Coumarate + CoA <=> AMP + Diphosphate + p-Coumaroyl-CoA (R01616, EC 6.2.1.12). Catalysed by 4-coumarate--CoA ligase: 143032385, 143033720, 143038639.
  2-Hexaprenyl-3-methyl-5-hydroxy-6-methoxy-1,4-benzoquinone => Ubiquinone. 2-Hexaprenyl-3-methyl-5-hydroxy-6-methoxy-1,4-benzoquinone + S-Adenosyl-L-methionine <=> Ubiquinone-6 + S-Adenosyl-L-homocysteine (R02175, EC 2.1.1.64). Catalysed by polyprenyldihydroxybenzoate methyltransferase / 3-demethylubiquinol 3-O-methyltransferase: 143032347.
  S-Adenosyl-L-methionine + 3-Demethylubiquinone-9 <=> S-Adenosyl-L-homocysteine + Ubiquinone-9 (R07235, EC 2.1.1.64). Catalysed by polyprenyldihydroxybenzoate methyltransferase / 3-demethylubiquinol 3-O-methyltransferase: 143032347.
